Beta-alanine biosynthesis in Gossypium raimondii

Class: Amino-acid biosynthesis. Proteins placed by automatic annotation (unreviewed entries).

Other members. Genes: B456_006G191200 (A0A0D2NV53)
